Pentose and glucuronate interconversion in Lacibacter sediminis

Class: Carbohydrate metabolism. Proteins placed by automatic annotation (unreviewed entries).

Member: mannonate dehydratase (EC 4.2.1.8). Genes: uxuA (H4075_15320, A0A7G5XD92), uxuA (H4075_19375, A0A7G5XMZ1)
  D-mannonate = 2-dehydro-3-deoxy-D-gluconate + H2O [RHEA:20097]
Member: glucuronate isomerase (EC 5.3.1.12). Genes: uxaC (H4075_19695, A0A7G5XFL0)
  aldehydo-D-galacturonate = keto-D-tagaturonate [RHEA:27702]
  D-glucuronate = D-fructuronate [RHEA:13049]
